Organism: Bacillus cytotoxicus NVH 391-98. Proteins placed by automatic annotation (unreviewed entries).

Sub-pathway: phosphatidylglycerol from CDP-diacylglycerol
Step 1 of 2: CDP-diacylglycerol--glycerol-3-phosphate 1-phosphatidyltransferase (EC 2.7.8.5). Genes: Bcer98_2433 (A7GRB1)
  a CDP-1,2-diacyl-sn-glycerol + sn-glycerol 3-phosphate = a 1,2-diacyl-sn-glycero-3-phospho-(1'-sn-glycero-3'-phosphate) + CMP + H(+) [RHEA:12593]

Pathway: phosphatidylglycerol biosynthesis (phospholipid metabolism) in Bacillus cytotoxicus NVH 391-98.
